# RNA biosynthesis > transcriptional regulation > Homeobox  transcription factor superfamily > transcription factor (HD-ZIP III)

Organism: Anthoceros agrestis
Source: MapMan bin assignment (PLAZA 5.0)

Genes assigned to this bin (1):
- AagrBONN_evm.TU.Sc2ySwM_117.2512

Identifier: 15.5.3.2
Parent bin: RNA biosynthesis > transcriptional regulation > Homeobox  transcription factor superfamily
